Pathway: Arginine biosynthesis - Reichenbachiella carrageenanivorans
KEGG pathway rcg00220
Organism: Reichenbachiella carrageenanivorans (Prokaryotes > Bacteria > Bacteroidota > Reichenbachiella)
Genes are placed on KEGG's reference pathway by orthology. The organism may not use every step.
Class: Metabolism > Amino acid metabolism

[Arginine biosynthesis, glutamate => acetylcitrulline => arginine (module M00845, partly present)]
1. L-Glutamate => N-Acetyl-L-glutamate. Reaction R00259. No gene is listed for this step.
2. N-Acetyl-L-glutamate => N-Acetyl-L-glutamate 5-phosphate. ATP + N-Acetyl-L-glutamate <=> ADP + N-Acetyl-L-glutamate 5-phosphate (R02649, EC 2.7.2.8). Catalysed by acetylglutamate kinase: argB (N7E81_15390).
3. N-Acetyl-L-glutamate 5-phosphate => N-Acetyl-L-glutamate 5-semialdehyde. N-Acetyl-L-glutamate 5-semialdehyde + Orthophosphate + NADP+ <=> N-Acetyl-L-glutamate 5-phosphate + NADPH + H+ (R03443, EC 1.2.1.38). Catalysed by N-acetyl-gamma-glutamyl-phosphate reductase: argC (N7E81_15410).
4. N-Acetyl-L-glutamate 5-semialdehyde => N-Acetylornithine. N-Acetylornithine + 2-Oxoglutarate <=> N-Acetyl-L-glutamate 5-semialdehyde + L-Glutamate (R02283, EC 2.6.1.11). Catalysed by acetylornithine/N-succinyldiaminopimelate aminotransferase: N7E81_15400.
5. N-Acetylornithine + Carbamoyl phosphate => N-Acetyl-L-citrulline. Reaction R07245. No gene is listed for this step.
6. N-Acetyl-L-citrulline => L-Citrulline. N-Acetyl-L-citrulline + H2O <=> Acetate + L-Citrulline (R09107, EC 3.5.1.16). Catalysed by acetylornithine deacetylase: N7E81_15385.
7. L-Citrulline + L-Aspartate => N-(L-Arginino)succinate. ATP + L-Citrulline + L-Aspartate <=> AMP + Diphosphate + N-(L-Arginino)succinate (R01954, EC 6.3.4.5). Catalysed by argininosuccinate synthase: argG (N7E81_15415).
8. N-(L-Arginino)succinate => L-Arginine + Fumarate. N-(L-Arginino)succinate <=> Fumarate + L-Arginine (R01086, EC 4.3.2.1). Catalysed by argininosuccinate lyase: argH (N7E81_15380).

[Ornithine-ammonia cycle (module M00978, partly present)]
1. Ammonia => L-Glutamine. ATP + L-Glutamate + Ammonia <=> ADP + Orthophosphate + L-Glutamine (R00253, EC 6.3.1.2). Catalysed by glutamine synthetase: N7E81_06385, N7E81_15280.
2. L-Glutamine => Carbamoyl phosphate. 2 ATP + L-Glutamine + HCO3- + H2O <=> 2 ADP + Orthophosphate + L-Glutamate + Carbamoyl phosphate (R00575, EC 6.3.5.5). Catalysed by carbamoyl-phosphate synthase small subunit: carA (N7E81_08740).
3. Carbamoyl phosphate => L-Citrulline. Reaction R01398. No gene is listed for this step.
4. L-Citrulline => N-(L-Arginino)succinate. Reaction R01954 (argG), as in step 7 of module M00845.
5. N-(L-Arginino)succinate => L-Arginine. Reaction R01086 (argH), as in step 8 of module M00845.
6. L-Arginine => CO2 + Ammonia. Reaction R13308. No gene is listed for this step.

[Further reactions]
* N-Acetylornithine => L-Ornithine. N-Acetylornithine + H2O <=> Acetate + L-Ornithine (R00669, EC 3.5.1.16). Catalysed by acetylornithine deacetylase: N7E81_15385.
* L-Glutamate <=> Ammonia. L-Glutamate + NAD+ + H2O <=> 2-Oxoglutarate + Ammonia + NADH + H+ (R00243, EC 1.4.1.3). Catalysed by glutamate dehydrogenase (NAD(P)+): N7E81_05965.
* L-Glutamate <=> Ammonia. L-Glutamate + NADP+ + H2O <=> 2-Oxoglutarate + Ammonia + NADPH + H+ (R00248, EC 1.4.1.3, 1.4.1.4). Catalysed by glutamate dehydrogenase (NAD(P)+): N7E81_05965; glutamate dehydrogenase (NADP+): gdhA (N7E81_01185).
* L-Glutamine => Ammonia. L-Glutamine + H2O <=> L-Glutamate + Ammonia (R00256, EC 3.5.1.2, 6.3.5.5). Catalysed by glutaminase: N7E81_12505; carbamoyl-phosphate synthase small subunit: carA.
* 2-Oxoglutarate => L-Glutamate. L-Aspartate + 2-Oxoglutarate <=> Oxaloacetate + L-Glutamate (R00355, EC 2.6.1.1). Catalysed by aspartate aminotransferase: N7E81_13315.

[Other genes on the map]
* glsA (N7E81_15615): glutaminase
